L-proline degradation into L-glutamate in Helicobacter valdiviensis

Class: Amino-acid degradation. Proteins placed by automatic annotation (unreviewed entries).

Sub-pathway: L-glutamate from L-proline
Step 2 of 2: L-glutamate gamma-semialdehyde dehydrogenase (EC 1.2.1.88). Genes: B6S12_08095 (A0A2W6MT37)
  L-glutamate 5-semialdehyde + NAD(+) + H2O = L-glutamate + NADH + 2 H(+) [RHEA:30235]
